Valine, leucine and isoleucine degradation - Tigriopus californicus (tidepool copepod)
KEGG pathway tcf00280
Organism: Tigriopus californicus (tidepool copepod) (Eukaryotes > Animals > other Arthropods > Crustaceans)
Genes are placed on KEGG's reference pathway by orthology. The organism may not use every step.
Only part of this genome's gene assignments is listed here.
Class: Metabolism > Amino acid metabolism

Propanoyl-CoA metabolism, propanoyl-CoA => succinyl-CoA (module M00741, complete in this genome)
1) Propanoyl-CoA => (S)-Methylmalonyl-CoA. ATP + Propanoyl-CoA + HCO3- <=> ADP + Orthophosphate + (S)-Methylmalonyl-CoA (R01859, EC 6.4.1.3). Catalysed by propionyl-CoA carboxylase alpha subunit: 131880989; propionyl-CoA carboxylase beta subunit: 131881825.
2) (S)-Methylmalonyl-CoA <=> (R)-Methylmalonyl-CoA. (R)-Methylmalonyl-CoA <=> (S)-Methylmalonyl-CoA (R02765, EC 5.1.99.1). Catalysed by methylmalonyl-CoA/ethylmalonyl-CoA epimerase: 131878246.
3) (R)-Methylmalonyl-CoA <=> Succinyl-CoA (R00833, EC 5.4.99.2). Catalysed by methylmalonyl-CoA mutase: 131887685.

Leucine degradation, leucine => acetoacetate + acetyl-CoA (module M00036, partly present)
1) L-Leucine <=> 4-Methyl-2-oxopentanoate. L-Leucine + 2-Oxoglutarate <=> 4-Methyl-2-oxopentanoate + L-Glutamate (R01090, EC 2.6.1.42). Catalysed by branched-chain amino acid aminotransferase: Bcat (131881984).
2) 4-Methyl-2-oxopentanoate + Enzyme N6-(lipoyl)lysine => [Dihydrolipoyllysine-residue (2-methylpropanoyl)transferase] S-(3-methylbutanoyl)dihydrolipoyllysine. 4-Methyl-2-oxopentanoate + Thiamin diphosphate <=> 3-Methyl-1-hydroxybutyl-ThPP + CO2 (R07601, EC 1.2.4.4). Catalysed by 2-oxoisovalerate dehydrogenase E1 component subunit alpha: BckdhA (131890796); 2-oxoisovalerate dehydrogenase E1 component subunit beta: BckdhB (131880911). Then: 3-Methyl-1-hydroxybutyl-ThPP + Enzyme N6-(lipoyl)lysine <=> [Dihydrolipoyllysine-residue (2-methylpropanoyl)transferase] S-(3-methylbutanoyl)dihydrolipoyllysine + Thiamin diphosphate (R07602, EC 1.2.4.4). Catalysed by 2-oxoisovalerate dehydrogenase E1 component subunit alpha: BckdhA; 2-oxoisovalerate dehydrogenase E1 component subunit beta: BckdhB.
3) [Dihydrolipoyllysine-residue (2-methylpropanoyl)transferase] S-(3-methylbutanoyl)dihydrolipoyllysine => 3-Methylbutanoyl-CoA + Enzyme N6-(dihydrolipoyl)lysine. 3-Methylbutanoyl-CoA + Enzyme N6-(dihydrolipoyl)lysine <=> CoA + [Dihydrolipoyllysine-residue (2-methylpropanoyl)transferase] S-(3-methylbutanoyl)dihydrolipoyllysine (R04097, EC 2.3.1.168). Catalysed by 2-oxoisovalerate dehydrogenase E2 component (dihydrolipoyl transacylase): Dbct (131885838).
4) Enzyme N6-(dihydrolipoyl)lysine => Enzyme N6-(lipoyl)lysine. Enzyme N6-(dihydrolipoyl)lysine + NAD+ <=> Enzyme N6-(lipoyl)lysine + NADH + H+ (R07618, EC 1.8.1.4). Catalysed by dihydrolipoyl dehydrogenase: 131893311.
5) From the product of step 3: 3-Methylbutanoyl-CoA => 3-Methylcrotonyl-CoA. 3-Methylbutanoyl-CoA + FAD <=> 3-Methylcrotonyl-CoA + FADH2 (R04095, EC 1.3.8.4, 1.3.8.7). Catalysed by acyl-CoA dehydrogenase: Mcad (131882629); isovaleryl-CoA dehydrogenase: 131887451.
6) 3-Methylcrotonyl-CoA => 3-Methylglutaconyl-CoA. ATP + 3-Methylcrotonyl-CoA + HCO3- <=> ADP + Orthophosphate + 3-Methylglutaconyl-CoA (R04138, EC 6.4.1.4). Catalysed by 3-methylcrotonyl-CoA carboxylase alpha subunit: Mccc1 (131884604); 3-methylcrotonyl-CoA carboxylase beta subunit: 131881525.
7) 3-Methylglutaconyl-CoA <=> (S)-3-Hydroxy-3-methylglutaryl-CoA. (S)-3-Hydroxy-3-methylglutaryl-CoA <=> 3-Methylglutaconyl-CoA + H2O (R02085, EC 4.2.1.18). Catalysed by methylglutaconyl-CoA hydratase: 131885785.
8) (S)-3-Hydroxy-3-methylglutaryl-CoA => Acetoacetate. Reaction R01360.

Further reactions
  3-Methyl-2-oxobutanoic acid + Thiamin diphosphate => 2-Methyl-1-hydroxypropyl-ThPP. 3-Methyl-2-oxobutanoic acid + Thiamin diphosphate <=> 2-Methyl-1-hydroxypropyl-ThPP + CO2 (R07599, EC 1.2.4.4). Catalysed by 2-oxoisovalerate dehydrogenase E1 component subunit alpha: BckdhA; 2-oxoisovalerate dehydrogenase E1 component subunit beta: BckdhB.
  2-Methyl-1-hydroxypropyl-ThPP + Enzyme N6-(lipoyl)lysine <=> [Dihydrolipoyllysine-residue (2-methylpropanoyl)transferase] S-(2-methylpropanoyl)dihydrolipoyllysine + Thiamin diphosphate (R07600, EC 1.2.4.4). Catalysed by 2-oxoisovalerate dehydrogenase E1 component subunit alpha: BckdhA; 2-oxoisovalerate dehydrogenase E1 component subunit beta: BckdhB.
  (S)-3-Methyl-2-oxopentanoic acid + Thiamin diphosphate => 2-Methyl-1-hydroxybutyl-ThPP. (S)-3-Methyl-2-oxopentanoic acid + Thiamin diphosphate <=> 2-Methyl-1-hydroxybutyl-ThPP + CO2 (R07603, EC 1.2.4.4). Catalysed by 2-oxoisovalerate dehydrogenase E1 component subunit alpha: BckdhA; 2-oxoisovalerate dehydrogenase E1 component subunit beta: BckdhB.
  Enzyme N6-(lipoyl)lysine + 2-Methyl-1-hydroxybutyl-ThPP => [Dihydrolipoyllysine-residue (2-methylpropanoyl)transferase] S-(2-methylbutanoyl)dihydrolipoyllysine + Thiamin diphosphate. 2-Methyl-1-hydroxybutyl-ThPP + Enzyme N6-(lipoyl)lysine <=> [Dihydrolipoyllysine-residue (2-methylpropanoyl)transferase] S-(2-methylbutanoyl)dihydrolipoyllysine + Thiamin diphosphate (R07604, EC 1.2.4.4). Catalysed by 2-oxoisovalerate dehydrogenase E1 component subunit alpha: BckdhA; 2-oxoisovalerate dehydrogenase E1 component subunit beta: BckdhB.
  [Dihydrolipoyllysine-residue (2-methylpropanoyl)transferase] S-(2-methylbutanoyl)dihydrolipoyllysine => (S)-2-Methylbutanoyl-CoA + Enzyme N6-(dihydrolipoyl)lysine. (S)-2-Methylbutanoyl-CoA + Enzyme N6-(dihydrolipoyl)lysine <=> CoA + [Dihydrolipoyllysine-residue (2-methylpropanoyl)transferase] S-(2-methylbutanoyl)dihydrolipoyllysine (R03174, EC 2.3.1.168). Catalysed by 2-oxoisovalerate dehydrogenase E2 component (dihydrolipoyl transacylase): Dbct.
  (S)-2-Methylbutanoyl-CoA => 2-Methylbut-2-enoyl-CoA. (S)-2-Methylbutanoyl-CoA + Acceptor <=> 2-Methylbut-2-enoyl-CoA + Reduced acceptor (R03172, EC 1.3.8.1, 1.3.8.7). Catalysed by butyryl-CoA dehydrogenase: 131888371; acyl-CoA dehydrogenase: Mcad.
  2-Methylbut-2-enoyl-CoA => (2S,3S)-3-Hydroxy-2-methylbutanoyl-CoA. (2S,3S)-3-Hydroxy-2-methylbutanoyl-CoA <=> 2-Methylbut-2-enoyl-CoA + H2O (R04204, EC 4.2.1.17). Catalysed by enoyl-CoA hydratase: Echs1 (131877054); enoyl-CoA hydratase / long-chain 3-hydroxyacyl-CoA dehydrogenase: Mtpalpha (131889776).
  (2S,3S)-3-Hydroxy-2-methylbutanoyl-CoA <=> 2-Methylacetoacetyl-CoA. (2S,3S)-3-Hydroxy-2-methylbutanoyl-CoA + NAD+ <=> 2-Methylacetoacetyl-CoA + NADH + H+ (R04203, EC 1.1.1.178, 1.1.1.35). Catalysed by 3-hydroxyacyl-CoA dehydrogenase: 131884244; 3-hydroxyacyl-CoA dehydrogenase / 3-hydroxy-2-methylbutyryl-CoA dehydrogenase: scu (131884743).
  2-Methylacetoacetyl-CoA => Propanoyl-CoA + Acetyl-CoA. Propanoyl-CoA + Acetyl-CoA <=> CoA + 2-Methylacetoacetyl-CoA (R00927, EC 2.3.1.16). Catalysed by acetyl-CoA acyltransferase 2: yip2 (131890695); acetyl-CoA acyltransferase: Mtpbeta (131884024).
  Acetyl-CoA <=> Acetoacetyl-CoA. 2 Acetyl-CoA <=> CoA + Acetoacetyl-CoA (R00238, EC 2.3.1.16). Catalysed by acetyl-CoA acyltransferase 2: yip2; acetyl-CoA acyltransferase: Mtpbeta.
  Acetyl-CoA + Acetoacetyl-CoA => (S)-3-Hydroxy-3-methylglutaryl-CoA. (S)-3-Hydroxy-3-methylglutaryl-CoA + CoA <=> Acetyl-CoA + H2O + Acetoacetyl-CoA (R01978, EC 2.3.3.10). Catalysed by hydroxymethylglutaryl-CoA synthase: 131879258.
  [Dihydrolipoyllysine-residue (2-methylpropanoyl)transferase] S-(2-methylpropanoyl)dihydrolipoyllysine => 2-Methylpropanoyl-CoA + Enzyme N6-(dihydrolipoyl)lysine. 2-Methylpropanoyl-CoA + Enzyme N6-(dihydrolipoyl)lysine <=> CoA + [Dihydrolipoyllysine-residue (2-methylpropanoyl)transferase] S-(2-methylpropanoyl)dihydrolipoyllysine (R02662, EC 2.3.1.168). Catalysed by 2-oxoisovalerate dehydrogenase E2 component (dihydrolipoyl transacylase): Dbct.
  2-Methylpropanoyl-CoA => 2-Methylprop-2-enoyl-CoA. 2-Methylpropanoyl-CoA + Acceptor <=> 2-Methylprop-2-enoyl-CoA + Reduced acceptor (R02661, EC 1.3.8.1, 1.3.8.7, 1.3.99.-). Catalysed by butyryl-CoA dehydrogenase: 131888371; acyl-CoA dehydrogenase: Mcad; isobutyryl-CoA dehydrogenase: 131877321.
  2-Methylprop-2-enoyl-CoA => (S)-3-Hydroxyisobutyryl-CoA. 2-Methylprop-2-enoyl-CoA + H2O <=> (S)-3-Hydroxyisobutyryl-CoA (R04224, EC 4.2.1.17). Catalysed by enoyl-CoA hydratase: Echs1; enoyl-CoA hydratase / long-chain 3-hydroxyacyl-CoA dehydrogenase: Mtpalpha.
  (S)-3-Hydroxyisobutyryl-CoA => (S)-3-Hydroxyisobutyrate. (S)-3-Hydroxyisobutyryl-CoA + H2O <=> CoA + (S)-3-Hydroxyisobutyrate (R05064, EC 3.1.2.4). Catalysed by 3-hydroxyisobutyryl-CoA hydrolase: Hibch (131877249).
  (S)-3-Hydroxyisobutyrate <=> (S)-Methylmalonate semialdehyde. (S)-3-Hydroxyisobutyrate + NAD+ <=> (S)-Methylmalonate semialdehyde + NADH + H+ (R05066, EC 1.1.1.31). Catalysed by 3-hydroxyisobutyrate dehydrogenase: 131888556.
  (S)-Methylmalonate semialdehyde => Methylmalonate. (S)-Methylmalonate semialdehyde + NAD+ + H2O <=> Methylmalonate + NADH + H+ (R03869, EC 1.2.1.3). Catalysed by aldehyde dehydrogenase (NAD+): Aldh (131879670), 131881446, 131882968; aldehyde dehydrogenase family 9 member A1: 131890186; aldehyde dehydrogenase family 7 member A1: Aldh7A1 (131886131).
  Methylmalonate => (R)-Methylmalonyl-CoA. Methylmalonate + CoA + ATP <=> (R)-Methylmalonyl-CoA + AMP + Diphosphate (R03383, EC 6.2.1.-). Catalysed by malonyl-CoA/methylmalonyl-CoA synthetase: 131879262, 131883797.
  3-Methylcrotonyl-CoA <=> 3-Hydroxyisovaleryl-CoA. 3-Hydroxyisovaleryl-CoA <=> 3-Methylcrotonyl-CoA + H2O (R04137, EC 4.2.1.17). Catalysed by enoyl-CoA hydratase: Echs1; enoyl-CoA hydratase / long-chain 3-hydroxyacyl-CoA dehydrogenase: Mtpalpha.
  Acetoacetate <=> Acetoacetyl-CoA. Succinyl-CoA + Acetoacetate <=> Succinate + Acetoacetyl-CoA (R00410, EC 2.8.3.5). Catalysed by 3-oxoacid CoA-transferase: SCOT (131890998).
  Acetoacetate => Acetoacetyl-CoA. ATP + Acetoacetate + CoA <=> AMP + Diphosphate + Acetoacetyl-CoA (R01357, EC 6.2.1.16). Catalysed by acetoacetyl-CoA synthetase: 131881284.
  L-Valine <=> 3-Methyl-2-oxobutanoic acid. L-Valine + 2-Oxoglutarate <=> 3-Methyl-2-oxobutanoic acid + L-Glutamate (R01214, EC 2.6.1.42). Catalysed by branched-chain amino acid aminotransferase: Bcat.
  (R)-3-Amino-2-methylpropanoate <=> 2-Methyl-3-oxopropanoate. (R)-3-Amino-2-methylpropanoate + Pyruvate <=> 2-Methyl-3-oxopropanoate + L-Alanine (R02050, EC 2.6.1.40). Catalysed by alanine-glyoxylate transaminase / (R)-3-amino-2-methylpropionate-pyruvate transaminase: 131878178.
  2-Methyl-3-oxopropanoate => Propanoyl-CoA. 2-Methyl-3-oxopropanoate + CoA + NAD+ <=> Propanoyl-CoA + CO2 + NADH + H+ (R00922, EC 1.2.1.27). Catalysed by malonate-semialdehyde dehydrogenase (acetylating) / methylmalonate-semialdehyde dehydrogenase: 131883623.
  L-Isoleucine => (S)-3-Methyl-2-oxopentanoic acid. L-Isoleucine + H2O + Oxygen <=> (S)-3-Methyl-2-oxopentanoic acid + Ammonia + Hydrogen peroxide (R02197, EC 1.4.3.2). Catalysed by L-amino-acid oxidase: 131876857, 131891894.
  L-Isoleucine <=> (S)-3-Methyl-2-oxopentanoic acid. L-Isoleucine + 2-Oxoglutarate <=> (S)-3-Methyl-2-oxopentanoic acid + L-Glutamate (R02199, EC 2.6.1.42). Catalysed by branched-chain amino acid aminotransferase: Bcat.
  L-3-Aminoisobutanoate <=> (S)-Methylmalonate semialdehyde. L-3-Aminoisobutanoate + 2-Oxoglutarate <=> (S)-Methylmalonate semialdehyde + L-Glutamate (R04188, EC 2.6.1.22). Catalysed by 4-aminobutyrate aminotransferase / (S)-3-amino-2-methylpropionate transaminase: Gabat (131881808), 131893129.

Modules complete in this genome
  Propanoyl-CoA metabolism, propanoyl-CoA => succinyl-CoA (M00741)
